Glutathione metabolism in Anhinga anhinga

Class: Sulfur metabolism. Proteins placed by automatic annotation (unreviewed entries).

Member: gamma-glutamyltransferase (EC 2.3.2.2); glutathione gamma-glutamate hydrolase (EC 3.4.19.13); leukotriene-C4 hydrolase (EC 3.4.19.14). Genes: Ggt5 (ANHANH_R07900, A0A851PKM1)
  an N-terminal (5-L-glutamyl)-[peptide] + an alpha-amino acid = 5-L-glutamyl amino acid + an N-terminal L-alpha-aminoacyl-[peptide] [RHEA:23904]
  glutathione + H2O = L-cysteinylglycine + L-glutamate [RHEA:28807]
  an S-substituted glutathione + H2O = an S-substituted L-cysteinylglycine + L-glutamate [RHEA:59468]
  leukotriene C4 + H2O = leukotriene D4 + L-glutamate [RHEA:31563]
  S-[(2E,6E,10E)-geranylgeranyl]-L-glutathione + H2O = S-[(2E,6E,10E)-geranylgeranyl]-L-cysteinylglycine + L-glutamate [RHEA:65120]
Member: glutathione gamma-glutamate hydrolase (EC 3.4.19.13); gamma-glutamyltransferase (EC 2.3.2.2). Genes: Ggt1 (ANHANH_R07308, A0A851PSY5)
  glutathione + H2O = L-cysteinylglycine + L-glutamate [RHEA:28807]
  an S-substituted glutathione + H2O = an S-substituted L-cysteinylglycine + L-glutamate [RHEA:59468]
  an N-terminal (5-L-glutamyl)-[peptide] + an alpha-amino acid = 5-L-glutamyl amino acid + an N-terminal L-alpha-aminoacyl-[peptide] [RHEA:23904]
